Inorganic Ion Transport and Metabolism in Euryhalocaulis caribicus JL2009
Subsystem of EMBL GEMs Euryhalocaulis caribicus JL2009, a genome-scale metabolic model of Euryhalocaulis caribicus JL2009. It holds 30 reactions and 22 genes.
The model file names no subsystems; reactions are grouped by the subsystem or pathway that their identifiers have in BiGG, VMH, KEGG or MetaCyc, so a group may be only a fragment of its pathway.

1. Arsenate reductase (ASR), EC 1.20.4.1
   Arsenate + 2 Reduced glutathione → Arsenite + Oxidized glutathione + H2O  (cytosol)
   Genes: WP_022697102.1

2. Calcium / sodium antiporter (1:1) (CAt6pp)
   Calcium [cytosol] + Sodium [periplasm] ⇌ Sodium [cytosol] + Calcium [periplasm]
   Genes: WP_022697599.1

3. Chloride transport out via proton antiport (2:1) (periplasm) (CLt3_2pp)
   H+ [cytosol] + 2 Chloride [periplasm] → 2 Chloride [cytosol] + H+ [periplasm]
   Genes: WP_051122664.1

4. Cobalt (Co+2) transport out via proton antiport (periplasm) (COBALT2t3pp)
   Co2+ [cytosol] + H+ [periplasm] → H+ [cytosol] + Co2+ [periplasm]
   Genes: WP_022696940.1 or WP_022698490.1

5. Cuprous Oxidase (Cu+1) (CU1Opp), EC 1.16.3
   4 Cu+ + 4 H+ + O2 → 4 Cu2+ + 2 H2O  (periplasm)
   Genes: WP_051122653.1

6. Copper transport in via permease (no H+) (CU2tpp)
   Cu2+ [periplasm] → Cu2+ [cytosol]

7. Fe-enterobactin transport via ABC system (periplasm) (FEENTERabcpp), EC 3.6.3.34
   ATP [cytosol] + H2O [cytosol] + Fe-enterobactin [periplasm] → ADP [cytosol] + Fe-enterobactin [cytosol] + H+ [cytosol] + Phosphate [cytosol]

8. Fe-enterobactin reduction (Fe(III)-unloading) (FEENTERR2)
   2 Fe-enterobactin + Reduced FMN → 2 Enterochelin + 2 Fe2+ + FMN + 2 H+  (cytosol)

9. Iron (Fe+2) transport out via proton antiport (periplasm) (FE2t3pp)
   Fe2+ [cytosol] + H+ [periplasm] → H+ [cytosol] + Fe2+ [periplasm]
   Genes: WP_022698490.1

10. Iron (II) transport via ABC system (periplasm) (FE2abcpp)
   ATP [cytosol] + H2O [cytosol] + Fe2+ [periplasm] → ADP [cytosol] + Fe2+ [cytosol] + H+ [cytosol] + Phosphate [cytosol]
   Genes: WP_022697089.1 or WP_022697815.1 or WP_022698186.1

11. Ferroxidase (FEROpp), EC 1.16.3.1
   4 Fe2+ + 4 H+ + O2 → 4 Fe3+ + 2 H2O  (periplasm)
   Genes: WP_051122653.1

12. Iron (III) transport via ABC system (periplasm to cytoplasm) (FE3abcpp), EC 3.6.3.30
   ATP [cytosol] + H2O [cytosol] + Fe3+ [periplasm] → ADP [cytosol] + Fe3+ [cytosol] + H+ [cytosol] + Phosphate [cytosol]
   Genes: WP_022696585.1 and WP_022696586.1 and WP_027068178.1

13. Enterochelin transport (secretion periplasm) (FEENTERtex)
   Enterochelin [periplasm] + H+ [periplasm] → H+ [cytosol] + Enterochelin [extracellular space]
   Genes: WP_081639638.1

14. Magnesium (Mg+2) ABC transporter (ubtake, periplasm) (MG2uabcpp), EC 3.6.3.2
   ATP [cytosol] + H2O [cytosol] + Magnesium [periplasm] → ADP [cytosol] + H+ [cytosol] + Magnesium [cytosol] + Phosphate [cytosol]
   Genes: WP_022699411.1

15. Manganese (Mn+2) transport out via proton antiport (periplasm) (MN2t3pp)
   Mn2+ [cytosol] + H+ [periplasm] → H+ [cytosol] + Mn2+ [periplasm]
   Genes: WP_022696940.1 or WP_022698490.1

16. Sodium transport out via proton antiport (cytoplasm to periplasm) (NAt3pp)
   Sodium [cytosol] + H+ [periplasm] → H+ [cytosol] + Sodium [periplasm]
   Genes: WP_022698103.1 or WP_022698486.1 or WP_022699079.1

17. Ammonia reversible transport (periplasm) (NH4tpp)
   Ammonium [periplasm] ⇌ Ammonium [cytosol]
   Genes: none (spontaneous)

18. Nitrite transport in via proton symport, reversible (periplasm) (NO2t2rpp)
   H+ [periplasm] + Nitrite [periplasm] ⇌ H+ [cytosol] + Nitrite [cytosol]
   Genes: WP_027068278.1

19. O2 transport via diffusion (periplasm) (O2tpp)
   O2 [periplasm] ⇌ O2 [cytosol]
   Genes: none (spontaneous)

20. Salmochelin S4 Fe III transport via ABC system periplasm (SALCHS4FEabcpp)
   ATP [cytosol] + H2O [cytosol] + Salmochelin-S4-Fe-III [periplasm] → ADP [cytosol] + H+ [cytosol] + Phosphate [cytosol] + Salmochelin-S4-Fe-III [cytosol]

21. Salmochelin S4 Fe III reduction Fe III unloading (SALCHS4FER2)
   Reduced FMN + 2 Salmochelin-S4-Fe-III → 2 Fe2+ + FMN + 2 H+ + 2 Salmochelin-S4  (cytosol)

22. Salmochelin S4 transport secretion periplasm (SALCHS4tex)
   H+ [periplasm] + Salmochelin-S4 [periplasm] → H+ [cytosol] + Salmochelin-S4 [extracellular space]

23. Sulfate transport in via proton symport (periplasm to cytoplasm) (SO4t2pp)
   H+ [periplasm] + Sulfate [periplasm] → H+ [cytosol] + Sulfate [cytosol]

24. Zinc (Zn+2) transport out via proton antiport (periplasm) (ZN2t3pp)
   Zinc [cytosol] + H+ [periplasm] → H+ [cytosol] + Zinc [periplasm]
   Genes: WP_022696940.1 or WP_022698490.1

25. Cadmium (Cd+2) transport out via proton antiport (periplasm) (CD2t3pp)
   Cadmium [cytosol] + H+ [periplasm] → H+ [cytosol] + Cadmium [periplasm]
   Genes: WP_022696940.1 or WP_022698490.1

26. Cadmium (+2) transport in via permease (no H+) (CD2tpp)
   Cadmium [periplasm] → Cadmium [cytosol]

27. Potassium transport in via proton symport (periplasm) (Kt2pp)
   H+ [periplasm] + Potassium [periplasm] → H+ [cytosol] + Potassium [cytosol]
   Genes: WP_022697811.1 or (WP_022697811.1 and WP_033311407.1)

28. Potassium transport out via proton antiport (periplasm) (Kt3pp)
   Potassium [cytosol] + H+ [periplasm] → H+ [cytosol] + Potassium [periplasm]
   Genes: WP_022697314.1 or WP_022698750.1 or WP_022699079.1

29. Nickle (Ni+2) transport out via proton antiport (periplasm) (NI2t3pp)
   Nickel [cytosol] + H+ [periplasm] → H+ [cytosol] + Nickel [periplasm]
   Genes: WP_022696940.1 or WP_022698490.1

30. Nickel (+2) transport in via permease (no H+) (NI2tpp)
   Nickel [periplasm] → Nickel [cytosol]